D-ribose degradation in Virgisporangium ochraceum

Class: Carbohydrate metabolism. Proteins placed by automatic annotation (unreviewed entries).

Sub-pathway: D-ribose 5-phosphate from beta-D-ribopyranose
Step 2 of 2: ribokinase (EC 2.7.1.15). Genes: rbsK_1 (Voc01_033000, A0A8J4EBE8)
  D-ribose + ATP = D-ribose 5-phosphate + ADP + H(+) [RHEA:13697]
